Pathway: Pyrimidine metabolism - Spiroplasma culicicola
KEGG pathway scq00240
Organism: Spiroplasma culicicola (Prokaryotes > Bacteria > Mycoplasmatota > Spiroplasma)
The steps and any description are KEGG's general ones. This genome's genes are matched to them by orthology.
Class: Metabolism > Nucleotide metabolism

## Pyrimidine ribonucleotide biosynthesis, UMP => UDP/UTP,CDP/CTP (module M00052, partly present)
(1) UMP <=> UDP. ATP + UMP <=> ADP + UDP (R00158, EC 2.7.4.22). Catalysed by uridylate kinase: pyrH (SCULI_v1c02940).
(2) UDP <=> UTP. Reaction R00156. No gene is listed for this step.
(3) UTP => CTP. ATP + UTP + Ammonia <=> ADP + Orthophosphate + CTP (R00571, EC 6.3.4.2). Catalysed by CTP synthase: pyrG (SCULI_v1c10360). Alternatively: ATP + UTP + L-Glutamine + H2O <=> ADP + Orthophosphate + CTP + L-Glutamate (R00573, EC 6.3.4.2). Catalysed by CTP synthase: pyrG.
(4) CTP <=> CDP. Reaction R00570. No gene is listed for this step.

## Pyrimidine deoxyribonucleotide biosynthesis, UDP => dTTP (module M00938, partly present)
(1) UDP => dUDP. dUDP + Thioredoxin disulfide + H2O <=> Thioredoxin + UDP (R02018, EC 1.17.4.1). Catalysed by ribonucleoside-diphosphate reductase alpha chain: nrdA (SCULI_v1c09290), nrdE (SCULI_v1c10160); ribonucleoside-diphosphate reductase beta chain: nrdF (SCULI_v1c10180).
(2) dUDP <=> dUTP. Reaction R02331. No gene is listed for this step.
(3) dUTP => dUMP. Reaction R02100. No gene is listed for this step.
(4) dUMP => dTMP. dUMP + 5,10-Methylenetetrahydrofolate <=> Dihydrofolate + dTMP (R02101, EC 2.1.1.45). Catalysed by thymidylate synthase: thyA (SCULI_v1c07590).
(5) dTMP => dTDP. ATP + dTMP <=> ADP + dTDP (R02094, EC 2.7.4.9). Catalysed by dTMP kinase: tmk (SCULI_v1c00090).
(6) dTDP <=> dTTP. Reaction R02093. No gene is listed for this step.

## Further reactions
- Uracil => UMP. UMP + Diphosphate <=> Uracil + 5-Phospho-alpha-D-ribose 1-diphosphate (R00966, EC 2.4.2.9). Catalysed by uracil phosphoribosyltransferase: upp (SCULI_v1c00530).
- Uridine => UMP. ATP + Uridine <=> ADP + UMP (R00964, EC 2.7.1.48). Catalysed by uridine kinase: udk (SCULI_v1c05100).
- Uridine => UMP. UTP + Uridine <=> UDP + UMP (R00967). Catalysed by uridine kinase: udk.
- Uridine => UMP. GTP + Uridine <=> GDP + UMP (R00968, EC 2.7.1.48). Catalysed by uridine kinase: udk.
- Uridine => UMP. ITP + Uridine <=> IDP + UMP (R00970). Catalysed by uridine kinase: udk.
- Uridine <=> Uracil. Uridine + Orthophosphate <=> Uracil + alpha-D-Ribose 1-phosphate (R01876, EC 2.4.2.2). Catalysed by pyrimidine-nucleoside phosphorylase: deoA (SCULI_v1c07560).
- Uridine => UMP. dGTP + Uridine <=> dGDP + UMP (R01880). Catalysed by uridine kinase: udk.
- Uridine => UMP. dTTP + Uridine <=> dTDP + UMP (R02097). Catalysed by uridine kinase: udk.
- Uridine => UMP. dCTP + Uridine <=> dCDP + UMP (R02327). Catalysed by uridine kinase: udk.
- Uridine => UMP. dUTP + Uridine <=> dUDP + UMP (R02332). Catalysed by uridine kinase: udk.
- dUMP => dUDP. ATP + dUMP <=> ADP + dUDP (R02098, EC 2.7.4.9). Catalysed by dTMP kinase: tmk.
- Deoxyuridine => dUMP. ATP + Deoxyuridine <=> ADP + dUMP (R02099, EC 2.7.1.21). Catalysed by thymidine kinase: tdk (SCULI_v1c10280).
- Deoxyuridine <=> Uracil. Deoxyuridine + Orthophosphate <=> Uracil + 2-Deoxy-D-ribose 1-phosphate (R02484, EC 2.4.2.2). Catalysed by pyrimidine-nucleoside phosphorylase: deoA.
- Thymidine => dTMP. ATP + Thymidine <=> ADP + dTMP (R01567, EC 2.7.1.21). Catalysed by thymidine kinase: tdk.
- Thymidine <=> Thymine + 2-Deoxy-D-ribose 1-phosphate. Thymidine + Orthophosphate <=> Thymine + 2-Deoxy-D-ribose 1-phosphate (R01570, EC 2.4.2.2). Catalysed by pyrimidine-nucleoside phosphorylase: deoA.
- Cytosine <=> Cytidine. Cytidine + Orthophosphate <=> Cytosine + alpha-D-Ribose 1-phosphate (R02296, EC 2.4.2.2). Catalysed by pyrimidine-nucleoside phosphorylase: deoA.
- Cytidine => CMP. ATP + Cytidine <=> ADP + CMP (R00513, EC 2.7.1.48). Catalysed by uridine kinase: udk.
- Cytidine => CMP. UTP + Cytidine <=> UDP + CMP (R00516). Catalysed by uridine kinase: udk.
- CMP <=> CDP. ATP + CMP <=> ADP + CDP (R00512, EC 2.7.4.25). Catalysed by CMP/dCMP kinase: cmk (SCULI_v1c03190).
- CDP => dCDP. dCDP + Thioredoxin disulfide + H2O <=> Thioredoxin + CDP (R02024, EC 1.17.4.1). Catalysed by ribonucleoside-diphosphate reductase alpha chain: nrdA, nrdE; ribonucleoside-diphosphate reductase beta chain: nrdF.
- dCMP => dUMP. dCMP + H2O <=> dUMP + Ammonia (R01663, EC 3.5.4.12). Catalysed by dCMP deaminase: comEB (SCULI_v1c07630).
- dCMP <=> dCDP. ATP + dCMP <=> ADP + dCDP (R01665, EC 2.7.4.25). Catalysed by CMP/dCMP kinase: cmk.
- Deoxycytidine => Deoxyuridine. Deoxycytidine + H2O <=> Deoxyuridine + Ammonia (R02485, EC 3.5.4.5). Catalysed by cytidine deaminase: cdd (SCULI_v1c07360).
- Cytidine => CMP. GTP + Cytidine <=> GDP + CMP (R00517, EC 2.7.1.48). Catalysed by uridine kinase: udk.
- Cytidine => CMP. dATP + Cytidine <=> dADP + CMP (R01548). Catalysed by uridine kinase: udk.
- Cytidine => Uridine. Cytidine + H2O <=> Uridine + Ammonia (R01878, EC 3.5.4.5). Catalysed by cytidine deaminase: cdd.
- Cytidine => CMP. dGTP + Cytidine <=> dGDP + CMP (R02091). Catalysed by uridine kinase: udk.
- Cytidine => CMP. dCTP + Cytidine <=> dCDP + CMP (R02371). Catalysed by uridine kinase: udk.
- Cytidine => CMP. dUTP + Cytidine <=> dUDP + CMP (R02372). Catalysed by uridine kinase: udk.
- 2',3'-Cyclic UMP => 3'-UMP. 2',3'-Cyclic UMP + H2O <=> 3'-UMP (R03538, EC 3.1.4.16). Catalysed by 2',3'-cyclic-nucleotide 2'-phosphodiesterase: ymdB (SCULI_v1c08240).
- 2',3'-Cyclic CMP => 3'-CMP. 2',3'-Cyclic CMP + H2O <=> 3'-CMP (R03929, EC 3.1.4.16). Catalysed by 2',3'-cyclic-nucleotide 2'-phosphodiesterase: ymdB.
